# Endocytosis - Emiliania huxleyi
KEGG pathway ehx04144
Organism: Emiliania huxleyi (Eukaryotes > Protists > other Eukaryota > Haptophyta)
Derived from the reference map by orthology, which does not show that the pathway is active here.
Class: Cellular Processes > Transport and catabolism

Interactions and regulation (reference wiring, genes placed by orthology):
RME1A-1/EMIHUDRAFT_449725 [EHD3]/EMIHUDRAFT_456074 [EHD3] binds EMIHUDRAFT_117971 [RBSN].
EMIHUDRAFT_117971 [RBSN] binds RME1B.
Vps45 binds EMIHUDRAFT_117971 [RBSN].
VPS60/EMIHUDRAFT_445474 [CHMP5] binds VPS4/EMIHUDRAFT_459289 [VPS4].
VPS4/EMIHUDRAFT_459289 [VPS4] binds VTA1A.
VPS46A/EMIHUDRAFT_419528 [CHMP1] binds the complex of VPS4/EMIHUDRAFT_459289 [VPS4] + VTA1A and VPS2A group (VPS2A, VPS2B, EMIHUDRAFT_62400 [CHMP2A], EMIHUDRAFT_459029 [CHMP2B]).
VPS32 binds VPS31A/VPS31C/VPS31B.

Genes:
EMIHUDRAFT_209431: hypothetical protein [K00889; EC 2.7.1.68]
EMIHUDRAFT_235123: hypothetical protein [K00889; EC 2.7.1.68]
EMIHUDRAFT_249031: hypothetical protein [K00889; EC 2.7.1.68]
PI5K1 (EMIHUDRAFT_417169): phosphatidylinositol-4-phosphate 5-kinase [K00889; EC 2.7.1.68]
EMIHUDRAFT_436198: hypothetical protein [K00889; EC 2.7.1.68]
EMIHUDRAFT_455689: hypothetical protein [K00889; EC 2.7.1.68]
EMIHUDRAFT_467431: hypothetical protein [K00889; EC 2.7.1.68]
CHC1 (EMIHUDRAFT_631884): clathrin heavy chain [K04646]
AP2A-1 (EMIHUDRAFT_418747): alpha-adaptin [K11824]
AP2A-2 (EMIHUDRAFT_70774): alpha-adaptin [K11824]
Apm2-1 (EMIHUDRAFT_435461): Apm2, medium subunit of the adaptin 2 complex [K11826]
Apm2-2 (EMIHUDRAFT_459870): Apm2, medium subunit of the adaptin 2 complex [K11826]
Apm2-3 (EMIHUDRAFT_467213): Apm2, medium subunit of the adaptin 2 complex [K11826]
EMIHUDRAFT_429503: Adaptor protein 2 sigma subunit [K11827]
AP2S2 (EMIHUDRAFT_558341): Adaptor protein 2 sigma subunit [K11827]
EMIHUDRAFT_436167: EpsinR [K12471]
EMIHUDRAFT_234416: hypothetical protein [K00910; EC 2.7.11.15]
EMIHUDRAFT_428179: hypothetical protein [K00910; EC 2.7.11.15]
EMIHUDRAFT_444936: hypothetical protein [K00910; EC 2.7.11.15]
EMIHUDRAFT_466622: hypothetical protein [K00910; EC 2.7.11.15]
ARP2 (EMIHUDRAFT_355312): actin-related protein 2 [K17260]
EMIHUDRAFT_449293: hypothetical protein [K17260]
ARP3 (EMIHUDRAFT_424500): actin-related protein 3 [K18584]
EMIHUDRAFT_372456: hypothetical protein [K05757]
ARPC1 (EMIHUDRAFT_435978): actin-related protein 2/3 complex, subunit 1 [K05757]
ARPC2 (EMIHUDRAFT_435442): actin-related protein 2/3 complex, subunit 2 [K05758]
ARPC3 (EMIHUDRAFT_454807): ARP2/3 complex, subuit 3 [K05756]
ARPC4 (EMIHUDRAFT_414890): actin related protein 2/3 complex subunit 4 [K05755]
ARPC5-1 (EMIHUDRAFT_119047): actin-related protein Arp2/3 complex, subunit ARPC5 [K05754]
ARPC5-2 (EMIHUDRAFT_67448): actin-related protein complex, subunit ARPC5 [K05754]
EMIHUDRAFT_311681: hypothetical protein [K03283]
EMIHUDRAFT_420962: hypothetical protein [K03283]
EMIHUDRAFT_441734: hypothetical protein [K03283]
EMIHUDRAFT_442340: hypothetical protein [K03283]
EMIHUDRAFT_470246: hypothetical protein [K03283]
EMIHUDRAFT_111466: hypothetical protein [K10364]
EMIHUDRAFT_44624: hypothetical protein [K10365]
EMIHUDRAFT_419201: hypothetical protein [K18467]
VPS29 (EMIHUDRAFT_435669): vacuolar protein sorting protein 29 [K18467]
VPS26 (EMIHUDRAFT_454906): vacuolar protein sorting protein 26 [K18466]
EMIHUDRAFT_467558: hypothetical protein [K18468]
VPS35 (EMIHUDRAFT_467601): vacuolar protein sorting protein 35 [K18468]
Rab7 (EMIHUDRAFT_351420): rab family GTPase [K07897; EC 3.6.5.2]
VPS32 (EMIHUDRAFT_222988): vacuolar protein sorting protein 32 [K12194]
EMIHUDRAFT_253522: hypothetical protein [K12193]
VPS24 (EMIHUDRAFT_350775): vacuolar protein sorting protein 24 [K12193]
VPS2A (EMIHUDRAFT_443471): vacuolar protein sorting protein 2A [K12191]
EMIHUDRAFT_62400: hypothetical protein [K12191]
VPS2B (EMIHUDRAFT_438481): vacuolar protein sorting protein 2B [K12192]
EMIHUDRAFT_459029: hypothetical protein [K12192]
VPS4 (EMIHUDRAFT_447716): vacuolar protein sorting protein 4 [K12196]
EMIHUDRAFT_459289: hypothetical protein [K12196]
VTA1A (EMIHUDRAFT_440156): Vps20-associated 1-like protein A [K12199]
EMIHUDRAFT_419528: hypothetical protein [K12197]
VPS46A (EMIHUDRAFT_439764): vacuolar protein sorting protein 46A [K12197]
VPS60 (EMIHUDRAFT_434197): vacuolar protein sorting protein 60 [K12198]
EMIHUDRAFT_445474: hypothetical protein [K12198]
VPS31A (EMIHUDRAFT_362942): vacuolar protein sorting protein 31A [K12200]
VPS31C (EMIHUDRAFT_448394): vacuolar protein sorting protein 31C [K12200]
VPS31B (EMIHUDRAFT_632211): vacuolar protein sorting protein 31B [K12200]
SNX1 (EMIHUDRAFT_431836): sorting nexin 1/Sorting nexin 2/Vacuolar protein sorting protein 5 [K17917]
EMIHUDRAFT_433295: hypothetical protein [K17917]
EMIHUDRAFT_455678: hypothetical protein [K17917]
RME1A-1 (EMIHUDRAFT_443014): RME1A, RME-1/EHD family protein [K12476]
EMIHUDRAFT_449725: hypothetical protein [K12476]
EMIHUDRAFT_456074: hypothetical protein [K12476]
Rab5b-1 (EMIHUDRAFT_437972): GTP-binding protein [K07889]
EMIHUDRAFT_117971: hypothetical protein [K12481]
RME1B (EMIHUDRAFT_631867): RME1B, RME-1/EHD family protein [K12483]
Vps45 (EMIHUDRAFT_522784): Vps45, SM superfamily protein [K12479]
Rab11-1 (EMIHUDRAFT_426579): ras-related protein [K07904]
EMIHUDRAFT_105966: hypothetical protein [K12486]
EMIHUDRAFT_108276: hypothetical protein [K12486]
EMIHUDRAFT_110905: hypothetical protein [K12486]
EMIHUDRAFT_631907: hypothetical protein [K12486]
EMIHUDRAFT_631908: hypothetical protein [K12486]
EMIHUDRAFT_631909: hypothetical protein [K12486]
EMIHUDRAFT_78811: hypothetical protein [K12486]
EMIHUDRAFT_631956: hypothetical protein [K12489]
EMIHUDRAFT_631957: hypothetical protein [K12489]
EMIHUDRAFT_631905: hypothetical protein [K12492]
EMIHUDRAFT_466451: hypothetical protein [K18441]
EMIHUDRAFT_631893: hypothetical protein [K18441]
BIG1 (EMIHUDRAFT_522056): BIG1, ArfGEF of the BIG/SEC7 subfamily [K18442]
EMIHUDRAFT_631923: hypothetical protein [K18442]
EMIHUDRAFT_631924: hypothetical protein [K18442]
Arf3-1 (EMIHUDRAFT_353587): ADP-ribosylation factor [K07937]
Arf3-2 (EMIHUDRAFT_359641): Arf3, ADP-ribosylation factor [K07937]
Arf2-1 (EMIHUDRAFT_443186): Arf2, ADP-ribosylation factor [K07937]
Arf2-2 (EMIHUDRAFT_444401): Arf2, ADP-ribosylation factor [K07937]
Arf1 (EMIHUDRAFT_79310): ADP-ribosylation factor [K07937]
Arf5-1 (EMIHUDRAFT_508456): ADP-ribosylation factor [K07938]
Arf5-2 (EMIHUDRAFT_508457): ADP-ribosylation factor [K07938]
